Organism: Brachypodium distachyon. Proteins placed by automatic annotation (unreviewed entries).

Member: phosphoribulokinase (EC 2.7.1.19). Genes: LOC100837995 (I1ICV8)
  D-ribulose 5-phosphate + ATP = D-ribulose 1,5-bisphosphate + ADP + H(+) [RHEA:19365]

Pathway: Calvin cycle (carbohydrate biosynthesis) in Brachypodium distachyon.
